Sulfoquinovose metabolism - Prochlorococcus sp. MIT 0604
KEGG pathway prc00566
Organism: Prochlorococcus sp. MIT 0604 (Prokaryotes > Bacteria > Cyanobacteriota > Prochlorococcus)
Projected from a reference pathway through KEGG orthologs, so not all of it need apply to this organism.

Sulfoquinovosyldiacylglycerol (SQDG) biosynthesis, glucose-1P => SQDG (module M01048, complete in this genome):
Step 1: D-Glucose 1-phosphate => UDP-glucose. UTP + D-Glucose 1-phosphate <=> Diphosphate + UDP-glucose (R00289, EC 2.7.7.9). Catalysed by UTP---glucose-1-phosphate uridylyltransferase: EW14_0194.
Step 2: UDP-glucose => UDP-6-sulfoquinovose. UDP-glucose + Sulfite <=> UDP-6-sulfoquinovose + H2O (R05775, EC 3.13.1.1). Catalysed by UDP-sulfoquinovose synthase: EW14_2033.
Step 3: UDP-6-sulfoquinovose + 1,2-Diacyl-sn-glycerol => Sulfoquinovosyldiacylglycerol. UDP-6-sulfoquinovose + 1,2-Diacyl-sn-glycerol <=> Sulfoquinovosyldiacylglycerol + UDP (R06867). Catalysed by sulfoquinovosyltransferase: EW14_2034.

Modules complete in this genome:
* Sulfoquinovosyldiacylglycerol (SQDG) biosynthesis, glucose-1P => SQDG (M01048)
